Organism: Sutterella parvirubra YIT 11816. Proteins placed by automatic annotation (unreviewed entries).

Sub-pathway: 7,8-dihydrofolate from 2-amino-4-hydroxy-6-hydroxymethyl-7,8-dihydropteridine diphosphate and 4-aminobenzoate
Step 1 of 2: dihydropteroate synthase (EC 2.5.1.15). Genes: HMPREF9440_00598 (H3KCZ4)
  (7,8-dihydropterin-6-yl)methyl diphosphate + 4-aminobenzoate = 7,8-dihydropteroate + diphosphate [RHEA:19949]
Step 2 of 2: tetrahydrofolate synthase (EC 6.3.2.17); dihydrofolate synthase (EC 6.3.2.12). Genes: HMPREF9440_01421 (H3KFA4)
  (6S)-5,6,7,8-tetrahydrofolyl-(gamma-L-Glu)(n) + L-glutamate + ATP = (6S)-5,6,7,8-tetrahydrofolyl-(gamma-L-Glu)(n+1) + ADP + phosphate + H(+) [RHEA:10580]
  7,8-dihydropteroate + L-glutamate + ATP = 7,8-dihydrofolate + ADP + phosphate + H(+) [RHEA:23584]
  10-formyltetrahydrofolyl-(gamma-L-Glu)(n) + L-glutamate + ATP = 10-formyltetrahydrofolyl-(gamma-L-Glu)(n+1) + ADP + phosphate + H(+) [RHEA:51904]
  (6R)-5,10-methylenetetrahydrofolyl-(gamma-L-Glu)(n) + L-glutamate + ATP = (6R)-5,10-methylenetetrahydrofolyl-(gamma-L-Glu)(n+1) + ADP + phosphate + H(+) [RHEA:51912]

Sub-pathway: 5,6,7,8-tetrahydrofolate from 7,8-dihydrofolate
Step 1 of 1: dihydrofolate reductase (EC 1.5.1.3). Genes: HMPREF9440_00250 (H3KC00)
  (6S)-5,6,7,8-tetrahydrofolate + NADP(+) = 7,8-dihydrofolate + NADPH + H(+) [RHEA:15009]

Not placed at a step:
Other members. Genes: HMPREF9440_00530 (H3KCS6)

Pathway: tetrahydrofolate biosynthesis (cofactor biosynthesis) in Sutterella parvirubra YIT 11816.
